Fatty acid biosynthesis - Campylobacter vulpis
KEGG pathway cvu00061
Organism: Campylobacter vulpis (Prokaryotes > Bacteria > Campylobacterota > Campylobacter)
Genes are placed on KEGG's reference pathway by orthology. The organism may not use every step.
Class: Metabolism > Lipid metabolism

Fatty acid biosynthesis, elongation (module M00083, complete in this genome):
Step 1: Acetyl-[acyl-carrier protein] + Malonyl-[acyl-carrier protein] => Acetoacetyl-[acp]. Acetyl-[acyl-carrier protein] + Malonyl-[acyl-carrier protein] <=> Acetoacetyl-[acp] + CO2 + Acyl-carrier protein (R04355, EC 2.3.1.179). Catalysed by 3-oxoacyl-[acyl-carrier-protein] synthase II: fabF (CVULP_0662).
Step 2: Acetoacetyl-[acp] <=> (3R)-3-Hydroxybutanoyl-[acyl-carrier protein]. (3R)-3-Hydroxybutanoyl-[acyl-carrier protein] + NADP+ <=> Acetoacetyl-[acp] + NADPH + H+ (R04533, EC 1.1.1.100). Catalysed by 3-oxoacyl-[acyl-carrier protein] reductase: fabG (CVULP_0610).
Step 3: (3R)-3-Hydroxybutanoyl-[acyl-carrier protein] <=> But-2-enoyl-[acyl-carrier protein]. (3R)-3-Hydroxybutanoyl-[acyl-carrier protein] <=> But-2-enoyl-[acyl-carrier protein] + H2O (R04428, EC 4.2.1.59). Catalysed by 3-hydroxyacyl-[acyl-carrier-protein] dehydratase: fabZ (CVULP_1464).
Step 4: But-2-enoyl-[acyl-carrier protein] <=> Butyryl-[acp]. Butyryl-[acp] + NAD+ <=> But-2-enoyl-[acyl-carrier protein] + NADH + H+ (R04429, EC 1.3.1.9). Catalysed by enoyl-[acyl-carrier protein] reductase I: fabI (CVULP_1555). Alternatively: Butyryl-[acp] + NADP+ <=> But-2-enoyl-[acyl-carrier protein] + NADPH + H+ (R04430, EC 1.3.1.10). Catalysed by enoyl-[acyl-carrier protein] reductase I: fabI.
Step 5: Butyryl-[acp] + Malonyl-[acyl-carrier protein] => 3-Oxohexanoyl-[acp]. Butyryl-[acp] + Malonyl-[acyl-carrier protein] <=> 3-Oxohexanoyl-[acp] + CO2 + Acyl-carrier protein (R04952, EC 2.3.1.179). Catalysed by 3-oxoacyl-[acyl-carrier-protein] synthase II: fabF.
Step 6: 3-Oxohexanoyl-[acp] <=> (3R)-3-Hydroxyhexanoyl-[acyl-carrier protein]. (3R)-3-Hydroxyhexanoyl-[acyl-carrier protein] + NADP+ <=> 3-Oxohexanoyl-[acp] + NADPH + H+ (R04953, EC 1.1.1.100). Catalysed by 3-oxoacyl-[acyl-carrier protein] reductase: fabG.
Step 7: (3R)-3-Hydroxyhexanoyl-[acyl-carrier protein] <=> trans-Hex-2-enoyl-[acp]. (3R)-3-Hydroxyhexanoyl-[acyl-carrier protein] <=> trans-Hex-2-enoyl-[acp] + H2O (R04954, EC 4.2.1.59). Catalysed by 3-hydroxyacyl-[acyl-carrier-protein] dehydratase: fabZ.
Step 8: trans-Hex-2-enoyl-[acp] <=> Hexanoyl-[acp]. Hexanoyl-[acp] + NAD+ <=> trans-Hex-2-enoyl-[acp] + NADH + H+ (R04955, EC 1.3.1.9). Catalysed by enoyl-[acyl-carrier protein] reductase I: fabI. Alternatively: Hexanoyl-[acp] + NADP+ <=> trans-Hex-2-enoyl-[acp] + NADPH + H+ (R04956, EC 1.3.1.10). Catalysed by enoyl-[acyl-carrier protein] reductase I: fabI.
Step 9: Hexanoyl-[acp] + Malonyl-[acyl-carrier protein] => 3-Oxooctanoyl-[acp]. Hexanoyl-[acp] + Malonyl-[acyl-carrier protein] <=> 3-Oxooctanoyl-[acp] + CO2 + Acyl-carrier protein (R04957, EC 2.3.1.179). Catalysed by 3-oxoacyl-[acyl-carrier-protein] synthase II: fabF.
Step 10: 3-Oxooctanoyl-[acp] <=> (3R)-3-Hydroxyoctanoyl-[acyl-carrier protein]. (3R)-3-Hydroxyoctanoyl-[acyl-carrier protein] + NADP+ <=> 3-Oxooctanoyl-[acp] + NADPH + H+ (R04536, EC 1.1.1.100). Catalysed by 3-oxoacyl-[acyl-carrier protein] reductase: fabG.
Step 11: (3R)-3-Hydroxyoctanoyl-[acyl-carrier protein] <=> trans-Oct-2-enoyl-[acp]. (3R)-3-Hydroxyoctanoyl-[acyl-carrier protein] <=> trans-Oct-2-enoyl-[acp] + H2O (R04537, EC 4.2.1.59). Catalysed by 3-hydroxyacyl-[acyl-carrier-protein] dehydratase: fabZ.
Step 12: trans-Oct-2-enoyl-[acp] <=> Octanoyl-[acp]. Octanoyl-[acp] + NAD+ <=> trans-Oct-2-enoyl-[acp] + NADH + H+ (R04958, EC 1.3.1.9). Catalysed by enoyl-[acyl-carrier protein] reductase I: fabI. Alternatively: Octanoyl-[acp] + NADP+ <=> trans-Oct-2-enoyl-[acp] + NADPH + H+ (R04959, EC 1.3.1.10). Catalysed by enoyl-[acyl-carrier protein] reductase I: fabI.
Step 13: Octanoyl-[acp] + Malonyl-[acyl-carrier protein] => 3-Oxodecanoyl-[acp]. Octanoyl-[acp] + Malonyl-[acyl-carrier protein] <=> 3-Oxodecanoyl-[acp] + CO2 + Acyl-carrier protein (R04960, EC 2.3.1.179). Catalysed by 3-oxoacyl-[acyl-carrier-protein] synthase II: fabF.
Step 14: 3-Oxodecanoyl-[acp] <=> (3R)-3-Hydroxydecanoyl-[acyl-carrier protein]. (3R)-3-Hydroxydecanoyl-[acyl-carrier protein] + NADP+ <=> 3-Oxodecanoyl-[acp] + NADPH (R04534, EC 1.1.1.100). Catalysed by 3-oxoacyl-[acyl-carrier protein] reductase: fabG.
Step 15: (3R)-3-Hydroxydecanoyl-[acyl-carrier protein] <=> trans-Dec-2-enoyl-[acp]. (3R)-3-Hydroxydecanoyl-[acyl-carrier protein] <=> trans-Dec-2-enoyl-[acp] + H2O (R04535, EC 4.2.1.59). Catalysed by 3-hydroxyacyl-[acyl-carrier-protein] dehydratase: fabZ.
Step 16: trans-Dec-2-enoyl-[acp] <=> Decanoyl-[acp]. Decanoyl-[acp] + NAD+ <=> trans-Dec-2-enoyl-[acp] + NADH + H+ (R04961, EC 1.3.1.9). Catalysed by enoyl-[acyl-carrier protein] reductase I: fabI. Alternatively: Decanoyl-[acp] + NADP+ <=> trans-Dec-2-enoyl-[acp] + NADPH + H+ (R04962, EC 1.3.1.10). Catalysed by enoyl-[acyl-carrier protein] reductase I: fabI.
Step 17: Decanoyl-[acp] + Malonyl-[acyl-carrier protein] => 3-Oxododecanoyl-[acp]. Decanoyl-[acp] + Malonyl-[acyl-carrier protein] <=> 3-Oxododecanoyl-[acp] + CO2 + Acyl-carrier protein (R04963, EC 2.3.1.179). Catalysed by 3-oxoacyl-[acyl-carrier-protein] synthase II: fabF.
Step 18: 3-Oxododecanoyl-[acp] <=> (3R)-3-Hydroxydodecanoyl-[acyl-carrier protein]. (3R)-3-Hydroxydodecanoyl-[acyl-carrier protein] + NADP+ <=> 3-Oxododecanoyl-[acp] + NADPH + H+ (R04964, EC 1.1.1.100). Catalysed by 3-oxoacyl-[acyl-carrier protein] reductase: fabG.
Step 19: (3R)-3-Hydroxydodecanoyl-[acyl-carrier protein] <=> trans-Dodec-2-enoyl-[acp]. (3R)-3-Hydroxydodecanoyl-[acyl-carrier protein] <=> trans-Dodec-2-enoyl-[acp] + H2O (R04965, EC 4.2.1.59). Catalysed by 3-hydroxyacyl-[acyl-carrier-protein] dehydratase: fabZ.
Step 20: trans-Dodec-2-enoyl-[acp] <=> Dodecanoyl-[acyl-carrier protein]. Dodecanoyl-[acyl-carrier protein] + NAD+ <=> trans-Dodec-2-enoyl-[acp] + NADH + H+ (R04724, EC 1.3.1.9). Catalysed by enoyl-[acyl-carrier protein] reductase I: fabI. Alternatively: Dodecanoyl-[acyl-carrier protein] + NADP+ <=> trans-Dodec-2-enoyl-[acp] + NADPH + H+ (R04725, EC 1.3.1.10). Catalysed by enoyl-[acyl-carrier protein] reductase I: fabI.
Step 21: Dodecanoyl-[acyl-carrier protein] + Malonyl-[acyl-carrier protein] => 3-Oxotetradecanoyl-[acp]. Dodecanoyl-[acyl-carrier protein] + Malonyl-[acyl-carrier protein] <=> 3-Oxotetradecanoyl-[acp] + CO2 + Acyl-carrier protein (R04726, EC 2.3.1.179). Catalysed by 3-oxoacyl-[acyl-carrier-protein] synthase II: fabF.
Step 22: 3-Oxotetradecanoyl-[acp] <=> (3R)-3-Hydroxytetradecanoyl-[acyl-carrier protein]. (3R)-3-Hydroxytetradecanoyl-[acyl-carrier protein] + NADP+ <=> 3-Oxotetradecanoyl-[acp] + NADPH + H+ (R04566, EC 1.1.1.100). Catalysed by 3-oxoacyl-[acyl-carrier protein] reductase: fabG.
Step 23: (3R)-3-Hydroxytetradecanoyl-[acyl-carrier protein] <=> trans-Tetradec-2-enoyl-[acp]. (3R)-3-Hydroxytetradecanoyl-[acyl-carrier protein] <=> trans-Tetradec-2-enoyl-[acp] + H2O (R04568, EC 4.2.1.59). Catalysed by 3-hydroxyacyl-[acyl-carrier-protein] dehydratase: fabZ.
Step 24: trans-Tetradec-2-enoyl-[acp] <=> Tetradecanoyl-[acp]. Tetradecanoyl-[acp] + NAD+ <=> trans-Tetradec-2-enoyl-[acp] + NADH + H+ (R04966, EC 1.3.1.9). Catalysed by enoyl-[acyl-carrier protein] reductase I: fabI. Alternatively: Tetradecanoyl-[acp] + NADP+ <=> trans-Tetradec-2-enoyl-[acp] + NADPH + H+ (R04967, EC 1.3.1.10). Catalysed by enoyl-[acyl-carrier protein] reductase I: fabI.
Step 25: Tetradecanoyl-[acp] + Malonyl-[acyl-carrier protein] => 3-Oxohexadecanoyl-[acp]. Tetradecanoyl-[acp] + Malonyl-[acyl-carrier protein] <=> 3-Oxohexadecanoyl-[acp] + CO2 + Acyl-carrier protein (R04968, EC 2.3.1.179). Catalysed by 3-oxoacyl-[acyl-carrier-protein] synthase II: fabF.
Step 26: 3-Oxohexadecanoyl-[acp] <=> (3R)-3-Hydroxypalmitoyl-[acyl-carrier protein]. (3R)-3-Hydroxypalmitoyl-[acyl-carrier protein] + NADP+ <=> 3-Oxohexadecanoyl-[acp] + NADPH + H+ (R04543, EC 1.1.1.100). Catalysed by 3-oxoacyl-[acyl-carrier protein] reductase: fabG.
Step 27: (3R)-3-Hydroxypalmitoyl-[acyl-carrier protein] <=> trans-Hexadec-2-enoyl-[acp]. (3R)-3-Hydroxypalmitoyl-[acyl-carrier protein] <=> trans-Hexadec-2-enoyl-[acp] + H2O (R04544, EC 4.2.1.59). Catalysed by 3-hydroxyacyl-[acyl-carrier-protein] dehydratase: fabZ.
Step 28: trans-Hexadec-2-enoyl-[acp] <=> Hexadecanoyl-[acp]. Hexadecanoyl-[acp] + NAD+ <=> trans-Hexadec-2-enoyl-[acp] + NADH + H+ (R04969, EC 1.3.1.9). Catalysed by enoyl-[acyl-carrier protein] reductase I: fabI. Alternatively: Hexadecanoyl-[acp] + NADP+ <=> trans-Hexadec-2-enoyl-[acp] + NADPH + H+ (R04970, EC 1.3.1.10). Catalysed by enoyl-[acyl-carrier protein] reductase I: fabI.

Fatty acid biosynthesis, initiation (module M00082, complete in this genome):
Step 1: Acetyl-CoA <=> Malonyl-CoA. ATP + Acetyl-CoA + HCO3- <=> ADP + Orthophosphate + Malonyl-CoA (R00742, EC 6.4.1.2). Catalysed by acetyl-CoA carboxylase, biotin carboxylase subunit: accC (CVULP_1348); acetyl-CoA carboxylase carboxyl transferase subunit alpha: accA (CVULP_0663); acetyl-CoA carboxylase carboxyl transferase subunit beta: accD (CVULP_0252); acetyl-CoA carboxylase biotin carboxyl carrier protein: accB (CVULP_1349).
Step 2: Malonyl-CoA => Malonyl-[acyl-carrier protein]. Malonyl-CoA + Acyl-carrier protein <=> CoA + Malonyl-[acyl-carrier protein] (R01626, EC 2.3.1.39). Catalysed by [acyl-carrier-protein] S-malonyltransferase: fabD (CVULP_1602).
Step 3: From the substrate of step 1: Acetyl-CoA => Acetyl-[acyl-carrier protein]. Reaction R01624. No gene is listed for this step.
Step 4: Acetyl-[acyl-carrier protein] + Malonyl-[acyl-carrier protein] => Acetoacetyl-[acp]. Reaction R04355 (fabF), as in step 1 of module M00083.
  Alternative to steps 3-4: Acetyl-CoA + Malonyl-[acyl-carrier protein] => Acetoacetyl-[acp]. Acetyl-CoA + Malonyl-[acyl-carrier protein] <=> Acetoacetyl-[acp] + CoA + CO2 (R10707, EC 2.3.1.180). Catalysed by 3-oxoacyl-[acyl-carrier-protein] synthase III: fabH (CVULP_0542).

Further reactions:
  Acyl-[acyl-carrier protein] + Malonyl-[acyl-carrier protein] => 3-Oxoacyl-[acyl-carrier protein]. Acyl-[acyl-carrier protein] + Malonyl-[acyl-carrier protein] <=> 3-Oxoacyl-[acyl-carrier protein] + CO2 + Acyl-carrier protein (R02768, EC 2.3.1.179). Catalysed by 3-oxoacyl-[acyl-carrier-protein] synthase II: fabF.
  3-Oxoacyl-[acyl-carrier protein] <=> (3R)-3-Hydroxyacyl-[acyl-carrier protein]. (3R)-3-Hydroxyacyl-[acyl-carrier protein] + NADP+ <=> 3-Oxoacyl-[acyl-carrier protein] + NADPH + H+ (R02767, EC 1.1.1.100). Catalysed by 3-oxoacyl-[acyl-carrier protein] reductase: fabG.
  (3R)-3-Hydroxyacyl-[acyl-carrier protein] <=> trans-2,3-Dehydroacyl-[acyl-carrier protein]. (3R)-3-Hydroxyacyl-[acyl-carrier protein] <=> trans-2,3-Dehydroacyl-[acyl-carrier protein] + H2O (R10208, EC 4.2.1.59). Catalysed by 3-hydroxyacyl-[acyl-carrier-protein] dehydratase: fabZ.
  trans-2,3-Dehydroacyl-[acyl-carrier protein] <=> Acyl-[acyl-carrier protein]. Acyl-[acyl-carrier protein] + NAD+ <=> trans-2,3-Dehydroacyl-[acyl-carrier protein] + NADH + H+ (R01403, EC 1.3.1.9). Catalysed by enoyl-[acyl-carrier protein] reductase I: fabI.
  trans-2,3-Dehydroacyl-[acyl-carrier protein] <=> Acyl-[acyl-carrier protein]. Acyl-[acyl-carrier protein] + NADP+ <=> trans-2,3-Dehydroacyl-[acyl-carrier protein] + NADPH + H+ (R01404, EC 1.3.1.10). Catalysed by enoyl-[acyl-carrier protein] reductase I: fabI.
  Hexadecanoyl-[acp] + Malonyl-[acyl-carrier protein] => 3-Oxostearoyl-[acp]. Hexadecanoyl-[acp] + Malonyl-[acyl-carrier protein] <=> 3-Oxostearoyl-[acp] + Acyl-carrier protein + CO2 (R07762, EC 2.3.1.179). Catalysed by 3-oxoacyl-[acyl-carrier-protein] synthase II: fabF.
  3-Oxostearoyl-[acp] <=> (3R)-3-Hydroxyoctadecanoyl-[acyl-carrier protein]. 3-Oxostearoyl-[acp] + NADPH + H+ <=> (3R)-3-Hydroxyoctadecanoyl-[acyl-carrier protein] + NADP+ (R07763, EC 1.1.1.100). Catalysed by 3-oxoacyl-[acyl-carrier protein] reductase: fabG.
  (3R)-3-Hydroxyoctadecanoyl-[acyl-carrier protein] <=> (2E)-Octadecenoyl-[acp]. (3R)-3-Hydroxyoctadecanoyl-[acyl-carrier protein] <=> (2E)-Octadecenoyl-[acp] + H2O (R07764, EC 2.3.1.-, 4.2.1.-). Catalysed by 3-hydroxyacyl-[acyl-carrier-protein] dehydratase: fabZ.
  (2E)-Octadecenoyl-[acp] <=> Octadecanoyl-[acyl-carrier protein]. (2E)-Octadecenoyl-[acp] + NADH + H+ <=> Octadecanoyl-[acyl-carrier protein] + NAD+ (R07765, EC 1.3.1.9). Catalysed by enoyl-[acyl-carrier protein] reductase I: fabI.

Compounds on the reference map, across all species:
Acetyl-CoA; Malonyl-CoA; Palmitoyl-CoA; Acyl-[acyl-carrier protein]; Acyl-carrier protein; Hexadecanoic acid; Malonate; Long-chain fatty acid; 3-Oxoacyl-[acyl-carrier protein]; trans-2,3-Dehydroacyl-[acyl-carrier protein]; (9Z)-Octadecenoic acid; Oleoyl-[acyl-carrier protein]; Malonyl-[acyl-carrier protein]; (3R)-3-Hydroxyacyl-[acyl-carrier protein]; Octadecanoic acid; Decanoic acid; Dodecanoic acid; Long-chain acyl-CoA; Acetyl-[acyl-carrier protein]; Octadecanoyl-[acyl-carrier protein]; cis-Dec-3-enoyl-[acp]; But-2-enoyl-[acyl-carrier protein]; (3R)-3-Hydroxybutanoyl-[acyl-carrier protein]; (3R)-3-Hydroxydecanoyl-[acyl-carrier protein]; (3R)-3-Hydroxyoctanoyl-[acyl-carrier protein]; (3R)-3-Hydroxypalmitoyl-[acyl-carrier protein]; (3R)-3-Hydroxytetradecanoyl-[acyl-carrier protein]; Dodecanoyl-[acyl-carrier protein]; Acetoacetyl-[acp]; Butyryl-[acp]; 3-Oxohexanoyl-[acp]; (3R)-3-Hydroxyhexanoyl-[acyl-carrier protein]; trans-Hex-2-enoyl-[acp]; Hexanoyl-[acp]; 3-Oxooctanoyl-[acp]; trans-Oct-2-enoyl-[acp]; Octanoyl-[acp]; 3-Oxodecanoyl-[acp]; trans-Dec-2-enoyl-[acp]; Decanoyl-[acp]; 3-Oxododecanoyl-[acp]; (3R)-3-Hydroxydodecanoyl-[acyl-carrier protein]; trans-Dodec-2-enoyl-[acp]; 3-Oxotetradecanoyl-[acp]; trans-Tetradec-2-enoyl-[acp]; Tetradecanoyl-[acp]; 3-Oxohexadecanoyl-[acp]; trans-Hexadec-2-enoyl-[acp]; Hexadecanoyl-[acp]; Octanoic acid; Tetradecanoic acid; (9Z)-Hexadecenoic acid; 3-Oxostearoyl-[acp]; (3R)-3-Hydroxyoctadecanoyl-[acyl-carrier protein]; (2E)-Octadecenoyl-[acp]; Hexadecenoyl-[acyl-carrier protein]; Long-chain acyl-[acyl-carrier protein]; n-7 Unsaturated acyl-[acyl-carrier protein]

Modules complete in this genome:
  Fatty acid biosynthesis, initiation (M00082)
  Fatty acid biosynthesis, elongation (M00083)

Related pathways:
  Citrate cycle (TCA cycle); Fatty acid degradation; beta-Alanine metabolism; Glycerolipid metabolism; Glycerophospholipid metabolism; Pyruvate metabolism
